Acarbose and validamycin biosynthesis - Winogradskyella sp. PG-2
KEGG pathway win00525
Organism: Winogradskyella sp. PG-2 (Prokaryotes > Bacteria > Bacteroidota > Winogradskyella)
Genes are placed on KEGG's reference pathway by orthology. The organism may not use every step.
Class: Metabolism > Biosynthesis of other secondary metabolites

Reactions
* D-Glucose 1-phosphate => dTDP-glucose. dTTP + D-Glucose 1-phosphate <=> Diphosphate + dTDP-glucose (R02328, EC 2.7.7.24). Catalysed by glucose-1-phosphate thymidylyltransferase: WPG_1343, WPG_1386, WPG_2634.
* dTDP-glucose => dTDP-4-oxo-6-deoxy-D-glucose. dTDP-glucose <=> dTDP-4-oxo-6-deoxy-D-glucose + H2O (R06513, EC 4.2.1.46). Catalysed by dTDP-glucose 4,6-dehydratase: WPG_1342.
